Transport, Outer Membrane Porin in Sphaerotilus natans subsp natans DSM 6575
Subsystem of EMBL GEMs Sphaerotilus natans subsp natans DSM 6575, a genome-scale metabolic model of Sphaerotilus natans subsp natans DSM 6575. It holds 67 reactions and 4 genes.
The model file names no subsystems; reactions are grouped by the subsystem or pathway that their identifiers have in BiGG, VMH, KEGG or MetaCyc, so a group may be only a fragment of its pathway.

- Acetate [extracellular space] ⇌ Acetate [periplasm]. Acetate transport via diffusion (extracellular to periplasm), encoded by WP_037483123.1.
- D-Alanyl-D-alanine [extracellular space] ⇌ D-Alanyl-D-alanine [periplasm]. D-alanyl-D-alanine (DalaDala) transport via diffusion (extracellular to periplasm), no gene assigned.
- L-Asparagine [extracellular space] ⇌ L-Asparagine [periplasm]. L-asparagine transport via diffusion (extracellular to periplasm), no gene assigned.
- Arsenite [extracellular space] ⇌ Arsenite [periplasm]. Arsenite transport via diffusion (extracellular to periplasm), no gene assigned.
- Butyrate (n-C4:0) [extracellular space] ⇌ Butyrate (n-C4:0) [periplasm]. Butyrate transport via diffusion (extracellular to periplasm), encoded by WP_037483123.1.
- Calcium [extracellular space] ⇌ Calcium [periplasm]. Calcium (Ca+2) transport via diffusion (extracellular to periplasm) (EC 3.6.3.8), encoded by WP_037483123.1.
- Cellobiose [extracellular space] ⇌ Cellobiose [periplasm]. Cellobiose transport transport via diffusion extracellular to periplasm, encoded by WP_037478171.1.
- Cellobiose [periplasm] → Cellobiose [cytosol]. Cellobiose transport via permease, no gene assigned.
- Chloride [extracellular space] ⇌ Chloride [periplasm]. Chloride (Cl-1) transport via diffusion (extracellular to periplasm), encoded by WP_037483123.1.
- CO2 [extracellular space] ⇌ CO2 [periplasm]. CO2 transport via diffusion (extracellular to periplasm), encoded by WP_037483123.1.
- Co2+ [extracellular space] ⇌ Co2+ [periplasm]. Cobalt (Co+2) transport via diffusion (extracellular to periplasm), encoded by WP_037483123.1.
- Cu2+ [extracellular space] ⇌ Cu2+ [periplasm]. Copper (Cu+2) transport via diffusion (extracellular to periplasm), encoded by WP_037483123.1.
- Cu+ [extracellular space] ⇌ Cu+ [periplasm]. Copper (Cu+1) transport via diffusion (extracellular to periplasm), encoded by WP_037483123.1.
- D Arabinose [extracellular space] ⇌ D Arabinose [periplasm]. D-arabinose transport via diffusion (extracellular to periplasm), encoded by WP_037478171.1.
- Decanoate (n-C10:0) [extracellular space] ⇌ Decanoate (n-C10:0) [periplasm]. Decanoate transport via diffusion (extracellular to periplasm), no gene assigned.
- D-Lactate [extracellular space] ⇌ D-Lactate [periplasm]. D-lactate transport via diffusion (extracellular to periplasm), no gene assigned.
- Ethanol [extracellular space] ⇌ Ethanol [periplasm]. Ethanol transport via diffusion (extracellular to periplasm), encoded by WP_037483123.1.
- Fe2+ [extracellular space] ⇌ Fe2+ [periplasm]. Iron (II) transport via diffusion (extracellular to periplasm), encoded by WP_037483123.1.
- Fe3+ [extracellular space] ⇌ Fe3+ [periplasm]. Iron (III) transport via diffusion (extracellular to periplasm), encoded by WP_037483123.1.
- Formamide [extracellular space] ⇌ Formamide [periplasm]. Formamide transport via diffusion extracellular to periplasm, no gene assigned.
- Formate [extracellular space] ⇌ Formate [periplasm]. Formate transport via diffusion (extracellular to periplasm), encoded by WP_037483123.1.
- D-Fructose [extracellular space] ⇌ D-Fructose [periplasm]. D-fructose transport via diffusion (extracellular to periplasm), no gene assigned.
- Fumarate [extracellular space] ⇌ Fumarate [periplasm]. Fumarate transport via diffusion (extracellular to periplasm), no gene assigned.
- D-Glucose [extracellular space] ⇌ D-Glucose [periplasm]. Glucose transport via diffusion (extracellular to periplasm), no gene assigned.
- D-Glucuronate [extracellular space] ⇌ D-Glucuronate [periplasm]. D-glucuronat transport via diffusion (extracellular to periplasm), encoded by WP_037483123.1.
- L-Glutamine [extracellular space] ⇌ L-Glutamine [periplasm]. L-glutamine transport via diffusion (extracellular to periplasm), no gene assigned.
- Glycerol [extracellular space] ⇌ Glycerol [periplasm]. Glycerol transport via diffusion (extracellular to periplasm), encoded by WP_037483123.1.
- H2O [extracellular space] ⇌ H2O [periplasm]. H2O transport via diffusion (extracellular to periplasm), encoded by WP_037478230.1 or WP_037479135.1 or WP_037483123.1 (can also be spontaneous).
- H2 [extracellular space] ⇌ H2 [periplasm]. Hydrogen transport via diffusion (extracellular to periplasm), encoded by WP_037483123.1.
- L-Histidine [extracellular space] ⇌ L-Histidine [periplasm]. L-histidine transport via diffusion (extracellular to periplasm), no gene assigned.
- H+ [extracellular space] ⇌ H+ [periplasm]. Proton transport via diffusion (extracellular to periplasm), encoded by WP_037483123.1.
- Hypoxanthine [extracellular space] ⇌ Hypoxanthine [periplasm]. Hypoxanthine transport via diffusion (extracellular to periplasm), encoded by WP_037483123.1.
- L-Isoleucine [extracellular space] ⇌ L-Isoleucine [periplasm]. L-isoleucine transport via diffusion (extracellular to periplasm), encoded by WP_037483123.1.
- Potassium [extracellular space] ⇌ Potassium [periplasm]. Potassium transport via diffusion (extracellular to periplasm), encoded by WP_037483123.1.
- L-Leucine [extracellular space] ⇌ L-Leucine [periplasm]. L-leucine transport via diffusion (extracellular to periplasm), encoded by WP_037483123.1.
- L-Lactate [extracellular space] ⇌ L-Lactate [periplasm]. L-lactate transport via diffusion (extracellular to periplasm), no gene assigned.
- L-Lysine [extracellular space] ⇌ L-Lysine [periplasm]. L-lysine transport via diffusion (extracellular to periplasm), encoded by WP_037483123.1.
- D-Malate [extracellular space] ⇌ D-Malate [periplasm]. D-Malate transport via diffusion (extracellular to periplasm), no gene assigned.
- Methanol [extracellular space] ⇌ Methanol [periplasm]. Methanol transport via diffusion (extracellular to periplasm), encoded by WP_037483123.1.
- Magnesium [extracellular space] ⇌ Magnesium [periplasm]. Magnesium (Mg+2) transport via diffusion (extracellular to periplasm), encoded by WP_037483123.1.
- Mn2+ [extracellular space] ⇌ Mn2+ [periplasm]. Manganese (Mn+2) transport via diffusion (extracellular to periplasm), encoded by WP_037483123.1.
- Molybdate [extracellular space] ⇌ Molybdate [periplasm]. Molybdate transport via diffusion (extracellular to periplasm), encoded by WP_037483123.1.
- Methanesulfonate [extracellular space] ⇌ Methanesulfonate [periplasm]. Methanesulfonate transport via diffusion (extracellular to periplasm), encoded by WP_037483123.1.
- Sodium [extracellular space] ⇌ Sodium [periplasm]. Sodium transport via diffusion (extracellular to periplasm), encoded by WP_037483123.1.
- Ammonium [extracellular space] ⇌ Ammonium [periplasm]. Ammonia transport via diffusion (extracellular to periplasm), encoded by WP_037483123.1 (can also be spontaneous).
- Nickel [extracellular space] ⇌ Nickel [periplasm]. Nickel transport via diffusion (extracellular to periplasm), encoded by WP_037483123.1.
- Nitrite [extracellular space] ⇌ Nitrite [periplasm]. Nitrite transport via diffusion (extracellular to periplasm), encoded by WP_037483123.1.
- Nitrate [extracellular space] ⇌ Nitrate [periplasm]. Nitrate transport via diffusion (extracellular to periplasm), encoded by WP_037483123.1.
- Oxaloacetate [extracellular space] ⇌ Oxaloacetate [periplasm]. Oxaloacetate transport via diffusion extracellular to periplasm (EC 5.3.2.2), no gene assigned.
- Octanoate (n-C8:0) [extracellular space] ⇌ Octanoate (n-C8:0) [periplasm]. Octanoate transport via diffusion (extracellular to periplasm), no gene assigned.
- Orotate [extracellular space] ⇌ Orotate [periplasm]. Orotate transport via diffusion (extracellular to periplasm), no gene assigned.
- Phosphate [extracellular space] ⇌ Phosphate [periplasm]. Phosphate transport via diffusion (extracellular to periplasm), encoded by WP_037483123.1.
- Propionate (n-C3:0) [extracellular space] ⇌ Propionate (n-C3:0) [periplasm]. Propionate transport via diffusion, encoded by WP_037483123.1.
- L-Prolinylglycine [extracellular space] ⇌ L-Prolinylglycine [periplasm]. L-Prolinylglycine transport via diffusion (extracellular to periplasm), no gene assigned.
- Putrescine [extracellular space] ⇌ Putrescine [periplasm]. Putrescine transport via diffusion (extracellular to periplasm), no gene assigned.
- Pyruvate [extracellular space] ⇌ Pyruvate [periplasm]. Pyruvate transport via diffusion (extracellular to periplasm), encoded by WP_037483123.1.
- Raffinose [extracellular space] ⇌ Raffinose [periplasm]. Raffinose transport transport via diffusion extracellular to periplasm, encoded by WP_037478171.1.
- D-Ribose [extracellular space] ⇌ D-Ribose [periplasm]. Ribose transport via diffusion (extracellular to periplasm), no gene assigned.
- Sulfite [extracellular space] ⇌ Sulfite [periplasm]. Sulfite transport via diffusion (extracellular to periplasm), encoded by WP_037483123.1.
- Sulfate [extracellular space] ⇌ Sulfate [periplasm]. Sulfate transport via diffusion (extracellular to periplasm), encoded by WP_037483123.1.
- Spermidine [extracellular space] ⇌ Spermidine [periplasm]. Spermidine transport via diffusion (extracellular to periplasm), no gene assigned.
- D-tartrate [extracellular space] ⇌ D-tartrate [periplasm]. D-tartrate transport via diffusion (extracellular to periplasm), no gene assigned.
- Taurine [extracellular space] ⇌ Taurine [periplasm]. Taurine transport via diffusion (extracellular to periplasm), encoded by WP_037483123.1.
- L-Threonine [extracellular space] ⇌ L-Threonine [periplasm]. L-threonine transport via diffusion (extracellular to periplasm), no gene assigned.
- Thiosulfate [extracellular space] ⇌ Thiosulfate [periplasm]. Thiosulfate transport via diffusion (extracellular to periplasm), encoded by WP_037483123.1.
- L-Valine [extracellular space] ⇌ L-Valine [periplasm]. L-valine transport via diffusion (extracellular to periplasm), encoded by WP_037483123.1.
- Zinc [extracellular space] ⇌ Zinc [periplasm]. Zinc (Zn+2) transport via diffusion (extracellular to periplasm), encoded by WP_037483123.1.